Glycerolipid metabolism - Francisella salina
KEGG pathway frt00561
Organism: Francisella salina (Prokaryotes > Bacteria > other Gammaproteobacteria > Francisella)
Projected from a reference pathway through KEGG orthologs, so not all of it need apply to this organism.
Class: Metabolism > Lipid metabolism

[Reactions]
- 1-Acyl-sn-glycerol 3-phosphate => Phosphatidate. Phosphatidate + CoA <=> 1-Acyl-sn-glycerol 3-phosphate + Acyl-CoA (R02241, EC 2.3.1.51). Catalysed by 1-acyl-sn-glycerol-3-phosphate acyltransferase: F7308_1934, F7308_1935.
- Glycerol => sn-Glycerol 3-phosphate. ATP + Glycerol <=> ADP + sn-Glycerol 3-phosphate (R00847, EC 2.7.1.30). Catalysed by glycerol kinase: F7308_0630.
- Acyl phosphate + sn-Glycerol 3-phosphate => 1-Acyl-sn-glycerol 3-phosphate. Acyl phosphate + sn-Glycerol 3-phosphate <=> 1-Acyl-sn-glycerol 3-phosphate + Orthophosphate (R12241, EC 2.3.1.275). Catalysed by acyl phosphate:glycerol-3-phosphate acyltransferase: F7308_1607.
- 1,2-Diacyl-sn-glycerol => Phosphatidate. ATP + 1,2-Diacyl-sn-glycerol <=> ADP + Phosphatidate (R02240, EC 2.7.1.107). Catalysed by diacylglycerol kinase (ATP): F7308_0076.
- Acyl-[acyl-carrier protein] => Acyl phosphate. Acyl-[acyl-carrier protein] + Orthophosphate <=> Acyl phosphate + Acyl-carrier protein (R12240, EC 2.3.1.274). Catalysed by phosphate acyltransferase: F7308_0990.
